Organism: Punica granatum
Source: MapMan bin assignment (PLAZA 5.0)

Genes assigned to this bin (1):
- PGR004G1754

MapMan bin: Cell cycle organisation > DNA replication > initiation > MCM8-9 auxiliary complex > component MCM8
Identifier: 13.2.2.2.1
Parent bin: Cell cycle organisation > DNA replication > initiation > MCM8-9 auxiliary complex
